Dimethylallyl diphosphate biosynthesis in Actinopolyspora xinjiangensis

Class: Isoprenoid biosynthesis. Proteins placed by automatic annotation (unreviewed entries).

Sub-pathway: dimethylallyl diphosphate from (2E)-4-hydroxy-3-methylbutenyl diphosphate
Step 1 of 1: 4-hydroxy-3-methylbut-2-enyl diphosphate reductase (EC 1.17.7.4). Genes: ispH (SAMN04487905_102346, A0A1H0QQ66)
  dimethylallyl diphosphate + 2 oxidized [2Fe-2S]-[ferredoxin] + H2O = (2E)-4-hydroxy-3-methylbut-2-enyl diphosphate + 2 reduced [2Fe-2S]-[ferredoxin] + 2 H(+) [RHEA:24825]
  isopentenyl diphosphate + 2 oxidized [2Fe-2S]-[ferredoxin] + H2O = (2E)-4-hydroxy-3-methylbut-2-enyl diphosphate + 2 reduced [2Fe-2S]-[ferredoxin] + 2 H(+) [RHEA:24488]

Sub-pathway: dimethylallyl diphosphate from isopentenyl diphosphate
Step 1 of 1: isopentenyl-diphosphate Delta-isomerase (EC 5.3.3.2). Genes: idi (SAMN04487905_113103, A0A1H0WNU5)
  isopentenyl diphosphate = dimethylallyl diphosphate [RHEA:23284]
